MapMan bin: Protein homeostasis > protein quality control > smallHsp holdase chaperone activities > class-C-II protein
Species: Avicennia marina
Database: MapMan bin assignment (PLAZA 5.0)
Identifier: 19.1.8.2
Parent bin: Protein homeostasis > protein quality control > smallHsp holdase chaperone activities

Genes assigned to this bin (3):
- MSTRG.11641
- MSTRG.14069
- MSTRG.1691
